Organism: Caldilinea aerophila DSM 14535 NBRC 104270, genome GCF_000281175.1 (Chloroflexota); 10 of 16 orthologous groups of one pathway present.

- GltA, Citrate synthase (COG0372; EC 2.3.3.16): CLDAP_RS06200 (WP_014432505.1, 429 aa)
- AcnA, Aconitase A (COG1048; EC 4.2.1.3): CLDAP_RS19830 (WP_014435238.1, 902 aa)
- Icd, Isocitrate dehydrogenase (COG0538; EC 1.1.1.42): CLDAP_RS18510 (WP_014434971.1, 415 aa)
- LeuB, Isocitrate dehydrogenase (COG0473; EC 1.1.1.42): CLDAP_RS02435 (WP_197537618.1, 356 aa), CLDAP_RS15675 (WP_014434394.1, 360 aa)
- SucD, Succinyl-CoA synthetase, alpha subunit (COG0074; EC 6.2.1.5): CLDAP_RS09150 (WP_014433079.1, 290 aa)
- SucC, Succinyl-CoA synthetase, beta subunit (COG0045; EC 6.2.1.5): CLDAP_RS09145 (WP_044276367.1, 380 aa)
- SdhA, Succinate dehydrogenase, flavoprotein subunit (COG1053; EC 1.3.5.1): CLDAP_RS15450 (WP_014434350.1, 654 aa)
- SdhB/FrdB, Succinate dehydrogenase, Fe-S protein subunit (COG0479; EC 1.3.5.1): CLDAP_RS15445 (WP_014434349.1, 251 aa)
- FumC, Fumarase hydratase, class II (COG0114; EC 4.2.1.2): CLDAP_RS02205 (WP_014431720.1, 462 aa)
- Mdh, Malate dehydrogenase (COG0039; EC 1.1.1.37): CLDAP_RS14545 (WP_197537552.1, 317 aa), CLDAP_RS19430 (WP_014435155.1, 328 aa)
Not found in this genome: AcnB (COG1049), IcdM (COG2838), SucA (COG0567), TtdA (COG1951), FumA (COG1838), AllD (COG2055)

Pathway or system: TCA cycle.
